Clusters of the STRING functional association network
Organism: Felis catus
Each line gives the genes, then the name.

GTPBP3, MRM3, MTG2, POLG2, PUS7L, TRUB2, GTPBP8, RPUSD1, MTERF4, POLG, LRPPRC, RPUSD3, METTL17, FASTKD2, TWNK, GTPBP10, ERGIC2, PUS7, NOA1, MTERF3, MGME1, TEFM, MTG1, METTL15, TFB2M, MRM1, PDE12, RPUSD4, NGRN, MALSU1, DDX28, TFB1M, TFAM, ERGIC3, PUS3, NSUN4, MTERF1, MTO1, COA7, RBFA, MRM2, SLIRP, SSBP1, PTCD2, ENSFCAP00000056921, POLRMT, RNASEH1, PTCD1, ENSFCAP00000060834, PUS1, TRMU -> Mixed, incl. Nucleoid, and Pseudouridine synthase activity
GTPBP3, MRM3, MTG2, PUS7L, TRUB2, GTPBP8, RPUSD1, MTERF4, LRPPRC, RPUSD3, METTL17, FASTKD2, GTPBP10, ERGIC2, PUS7, NOA1, MTG1, METTL15, MRM1, PDE12, RPUSD4, NGRN, MALSU1, DDX28, TFB1M, ERGIC3, PUS3, NSUN4, MTO1, RBFA, MRM2, SLIRP, PTCD2, ENSFCAP00000056921, PTCD1, ENSFCAP00000060834, PUS1, TRMU -> Mixed, incl. Pseudouridine synthase activity, and GTP binding domain
GTPBP3, MRM3, MTG2, PUS7L, TRUB2, GTPBP8, RPUSD1, MTERF4, RPUSD3, METTL17, FASTKD2, GTPBP10, ERGIC2, PUS7, NOA1, MTG1, METTL15, MRM1, RPUSD4, NGRN, MALSU1, DDX28, TFB1M, ERGIC3, PUS3, NSUN4, MTO1, RBFA, MRM2, PTCD1, ENSFCAP00000060834, PUS1, TRMU -> Mixed, incl. Pseudouridine synthase activity, and GTP binding domain
MRM3, MTG2, PUS7L, TRUB2, GTPBP8, RPUSD1, MTERF4, RPUSD3, METTL17, FASTKD2, GTPBP10, PUS7, NOA1, MTG1, METTL15, MRM1, RPUSD4, NGRN, MALSU1, DDX28, TFB1M, PUS3, NSUN4, RBFA, MRM2, PTCD1, ENSFCAP00000060834, PUS1 -> Mixed, incl. Pseudouridine synthase activity, and Mitochondrial ribosome assembly
MRM3, MTG2, PUS7L, TRUB2, GTPBP8, RPUSD1, MTERF4, RPUSD3, FASTKD2, GTPBP10, PUS7, MTG1, MRM1, RPUSD4, NGRN, MALSU1, DDX28, PUS3, NSUN4, MRM2, PTCD1, ENSFCAP00000060834, PUS1 -> Mixed, incl. Pseudouridine synthase activity, and Mitochondrial ribosome assembly
MRM3, MTG2, GTPBP8, MTERF4, GTPBP10, MTG1, MRM1, MALSU1, DDX28, NSUN4, MRM2 -> Mixed, incl. OBG-type GTPase, and RNA 2-O ribose methyltransferase substrate binding
MRM3, GTPBP8, GTPBP10, MTG1, MALSU1, DDX28 -> Mixed, incl. OBG-type GTPase, and RNA 2-O ribose methyltransferase substrate binding
CABLES2, RBBP8NL, FIBP, CDK3, CABLES1 -> CDK5 and ABL1 enzyme substrate 1/2, and DNA endonuclease RBBP8-like
TRUB2, RPUSD1, RPUSD3, PUS7, PUS1 -> Pseudouridine synthase activity
METTL17, NOA1, METTL15, TFB1M, RBFA -> Mixed, incl. Ribosomal RNA adenine dimethylase, and rRNA (cytosine) methyltransferase activity
GTPBP3, ERGIC2, ERGIC3, MTO1, TRMU -> Retrograte transporter complex, Golgi to ER, and Ferrous iron transport protein B
LRPPRC, PDE12, SLIRP, PTCD2, ENSFCAP00000056921 -> Mitochondrial RNA catabolic process, and Mitochondrial 28S ribosomal protein S27
POLG2, POLG, TWNK, MTERF3, TEFM, TFB2M, TFAM, MTERF1, SSBP1, POLRMT, RNASEH1 -> Mitochondrial transcription, and Gamma DNA polymerase complex
MTERF3, TEFM, TFB2M, TFAM, MTERF1, POLRMT -> Transcription from mitochondrial promoters, and Helix-hairpin-helix motif
POLG2, POLG, TWNK, SSBP1, RNASEH1 -> Mitochondrial DNA replication
DNAJB5, HSPA1L, HSPA12B, HSPH1, HSPA2, HSPA4L, M3WBI5_FELCA, HSPA4, TTC28, BAG1, DNAJC3, BAG3, DNAJB3, DNAJB4, HSPA13, DNAJA2, HSPB8, DNAJA4, DNAJB1, DNAJA1, ENSFCAP00000029416, ZC3H7A, LOC101092021, ENSFCAP00000031025, ENSFCAP00000033387, DNAJC5, ENSFCAP00000034476, PLAAT2, HSPA8, ENSFCAP00000041941, BAG2, DNAJC2, STIP1, HSPA12A, DNAJC5B, ENSFCAP00000052961, AKAP12, ZC3H7B, ENSFCAP00000056043, ENSFCAP00000057069, TMEM59L, TMEM59, DNAJB7, HSPBP1, HSPA14, DNAJB6, DNAJC1 -> Regulation of HSF1-mediated heat shock response, and DnaJ homolog subfamily A member 1/2-like
DNAJB5, HSPA1L, HSPH1, HSPA2, HSPA4L, M3WBI5_FELCA, HSPA4, BAG1, DNAJC3, BAG3, DNAJB3, DNAJB4, HSPA13, DNAJA2, HSPB8, DNAJA4, DNAJB1, DNAJA1, ENSFCAP00000029416, ZC3H7A, LOC101092021, ENSFCAP00000033387, DNAJC5, ENSFCAP00000034476, PLAAT2, HSPA8, ENSFCAP00000041941, BAG2, DNAJC2, STIP1, DNAJC5B, ZC3H7B, ENSFCAP00000056043, ENSFCAP00000057069, TMEM59L, TMEM59, DNAJB7, HSPBP1, HSPA14, DNAJB6 -> Mixed, incl. Heat shock protein 70 family, and DnaJ domain, conserved site
DNAJB5, HSPA1L, HSPH1, HSPA2, HSPA4L, M3WBI5_FELCA, HSPA4, BAG1, DNAJC3, BAG3, DNAJB3, DNAJB4, HSPA13, DNAJA2, HSPB8, DNAJA4, DNAJB1, DNAJA1, ENSFCAP00000029416, ZC3H7A, LOC101092021, ENSFCAP00000033387, DNAJC5, ENSFCAP00000034476, HSPA8, ENSFCAP00000041941, BAG2, DNAJC2, STIP1, DNAJC5B, ENSFCAP00000057069, TMEM59L, HSPBP1, HSPA14, DNAJB6 -> Mixed, incl. Heat shock protein 70 family, and Chaperone DnaJ, C-terminal
DNAJB5, HSPA1L, HSPH1, HSPA2, HSPA4L, M3WBI5_FELCA, HSPA4, BAG1, DNAJC3, BAG3, DNAJB4, DNAJA2, HSPB8, DNAJA4, DNAJB1, DNAJA1, ENSFCAP00000029416, ZC3H7A, ENSFCAP00000033387, DNAJC5, ENSFCAP00000034476, HSPA8, ENSFCAP00000041941, BAG2, STIP1, ENSFCAP00000057069, TMEM59L, HSPBP1, HSPA14, DNAJB6 -> Mixed, incl. Heat shock protein 70kD, peptide-binding domain superfamily, and Chaperone DnaJ, C-terminal
DNAJB5, HSPA1L, HSPH1, HSPA2, HSPA4L, M3WBI5_FELCA, HSPA4, BAG1, BAG3, DNAJB4, DNAJA2, HSPB8, DNAJA4, DNAJA1, ENSFCAP00000033387, DNAJC5, HSPA8, ENSFCAP00000041941, BAG2, STIP1, ENSFCAP00000057069, HSPBP1, HSPA14 -> Heat shock protein 70kD, peptide-binding domain superfamily, and Chaperone DnaJ, C-terminal
DNAJB5, HSPA1L, HSPA2, M3WBI5_FELCA, HSPA4, DNAJB4, DNAJA2, DNAJA4, STIP1, ENSFCAP00000057069, HSPA14 -> Chaperone DnaJ, C-terminal, and MreB/Mbl protein
DNAJB5, HSPA1L, HSPA2, DNAJA2, DNAJA4 -> Chaperone DnaJ, C-terminal, and Synaptonemal complex disassembly
HSPH1, HSPA4L, BAG1, HSPA8, BAG2, HSPBP1 -> Adenyl-nucleotide exchange factor activity, and Slow axonal transport
KIF2A, KLC2, KLC4, NDE1, KIFC2, PRPH, KIF3C, KIF21A, KIF5B, DNAI2, NEFM, KIF3B, LOC102901264, KIF2B, KIF18A, AFM, KIFAP3, KIF3A, KIF5C, DISC1, KIF26B, KIF5A, KIF1B, KLC1, KIF21B, KIF17, KIF25, KIF1C, NEFL, KIF26A, AMBP, KIF16B, NDEL1, NEFH, ENSFCAP00000055440, ENSFCAP00000055596, KIF13B, PPP1R1B, KLC3, KIF1A, KANK1, KIF13A, PDE4B -> Kinesin complex, and Neurofilament bundle assembly
KIF2A, KLC2, KLC4, KIFC2, PRPH, KIF3C, KIF21A, KIF5B, DNAI2, NEFM, KIF3B, LOC102901264, KIF2B, KIF18A, KIFAP3, KIF3A, KIF5C, KIF26B, KIF5A, KIF1B, KLC1, KIF21B, KIF17, KIF25, KIF1C, NEFL, KIF26A, KIF16B, NEFH, ENSFCAP00000055440, ENSFCAP00000055596, KIF13B, KLC3, KIF1A, KANK1, KIF13A -> Kinesin complex, and Neurofilament bundle assembly
KIF2A, KIFC2, KIF3C, KIF21A, DNAI2, KIF3B, LOC102901264, KIF2B, KIF18A, KIFAP3, KIF3A, KIF26B, KIF1B, KIF21B, KIF17, KIF25, KIF1C, KIF26A, KIF16B, ENSFCAP00000055440, ENSFCAP00000055596, KIF13B, KIF1A, KANK1, KIF13A -> Kinesin complex
PFDN1, CCT2, TCP1, CCT5, LONP2, CLPB, MKKS, LONP1, PFDN2, CLPP, PFDN4, CCT7, CCT4, M3WUF4_FELCA, VBP1, HSPD1, CCT6A, CLPX, M3X271_FELCA, M3X4I6_FELCA, LOC101088333, ENSFCAP00000025816, CCT8, ENSFCAP00000028692, CCT8L2, ENSFCAP00000037673, ENSFCAP00000039745, DNAJA3, CCT3, ENSFCAP00000040280, CCT6B, PFDN6, HSPE1, ERMARD, PFDN5, PDCL3, ENSFCAP00000055551 -> Chaperonin-containing T-complex, and Prefoldin complex
PFDN1, CCT2, TCP1, CCT5, MKKS, PFDN2, PFDN4, CCT7, CCT4, VBP1, CCT6A, LOC101088333, CCT8, ENSFCAP00000028692, CCT8L2, CCT3, CCT6B, PFDN6, ERMARD, PFDN5, PDCL3, ENSFCAP00000055551 -> Chaperone tailless complex polypeptide 1 (TCP-1), and Prefoldin complex
CCT2, TCP1, CCT5, MKKS, CCT7, CCT4, CCT6A, CCT8, CCT8L2, CCT3, CCT6B -> Chaperone tailless complex polypeptide 1 (TCP-1)
CCT2, TCP1, CCT7, CCT4, CCT8, CCT3 -> Regulation of establishment of protein localization to telomere
KIF2A, KIFC2, KIF3C, DNAI2, KIF3B, KIF2B, KIF18A, KIFAP3, KIF3A, KIF26B, KIF1B, KIF21B, KIF17, KIF25, KIF26A, KIF16B, ENSFCAP00000055596, KIF13B, KIF1A -> Kinesin motor domain
KIF2A, KIFC2, KIF3C, DNAI2, KIF3B, KIF2B, KIF18A, KIFAP3, KIF3A, KIF26B, KIF17, KIF25, KIF26A, ENSFCAP00000055596 -> Kinesin-like protein
PFDN1, PFDN2, PFDN4, VBP1, PFDN6 -> Prefoldin complex
LONP2, CLPB, LONP1, CLPP, M3WUF4_FELCA, HSPD1, CLPX, M3X271_FELCA, M3X4I6_FELCA, ENSFCAP00000025816, ENSFCAP00000037673, ENSFCAP00000039745, DNAJA3, ENSFCAP00000040280, HSPE1 -> GroES chaperonin family, and Mitochondrial unfolded protein response
LONP2, CLPB, LONP1, CLPP, CLPX, M3X271_FELCA, ENSFCAP00000025816, DNAJA3, ENSFCAP00000040280, HSPE1 -> ATP-dependent peptidase activity, and Chaperonin Cpn60/GroEL
LONP2, CLPB, LONP1, CLPP, CLPX -> ATP-dependent peptidase activity
KIF2A, KIFC2, KIF2B, KIF18A, KIF17 -> Microtubule depolymerization, and Kinesin-like protein
AHSA1, AHR, SUGT1, PTGES3, AR, NKTR, CDC37, SLC29A1, PPP5C, AHRR, NR3C2, AIPL1, NR3C1, FKBP5, CHORDC1, ENSFCAP00000028340, FKBP4, ENSFCAP00000031119, ENSFCAP00000036538, HSP90AA1, ENSFCAP00000048998, ENSFCAP00000054841, TRAP1, LOC101101073, AIP, ENSFCAP00000061275 -> Mixed, incl. Aryl hydrocarbon receptor signalling, and Cdc37, N-terminal domain
AHR, PTGES3, AR, SLC29A1, AHRR, NR3C2, AIPL1, NR3C1, FKBP5, ENSFCAP00000028340, FKBP4, HSP90AA1, ENSFCAP00000054841, LOC101101073, AIP -> Aryl hydrocarbon receptor signalling, and FK506 binding
AHR, SLC29A1, AIPL1, ENSFCAP00000028340, LOC101101073, AIP -> Aryl hydrocarbon receptor signalling
